Gut microbiome atlas model msp_1039: Glycolysis / Gluconeogenesis
Organism: unclassified Ruminococcaceae (metagenomic species pangenome msp_1039)
22 reactions.
The model file names no subsystems; reactions are grouped by the subsystem or pathway that their identifiers have in BiGG, VMH, KEGG or MetaCyc, so a group may be only a fragment of its pathway.

1. GTP:oxaloacetate carboxy-lyase (transphosphorylating) (rxn00305), EC 4.1.1.32
   Oxaloacetate + GTP + H+ → CO2 + GDP + Phosphoenolpyruvate  (cytosol)

2. ATP:pyruvate O2-phosphotransferase (rxn00148), EC 2.7.1.40
   ADP + Phosphoenolpyruvate → ATP + Pyruvate  (cytosol)

3. pyruvate:thiamin diphosphate acetaldehydetransferase (rxn00011), EC 1.2.4.1, 2.2.1.6, 4.1.1.1
   Pyruvate + TPP + H+ → CO2 + 2-Hydroxyethyl-ThPP  (cytosol)

4. (S)-Lactate:NAD+ oxidoreductase (rxn00499), EC 1.1.1.27
   NADH + Pyruvate + H+ → NAD + L-Lactate  (cytosol)

5. pyruvate:ferredoxin 2-oxidoreductase (CoA-acetylating) (rxn13974), EC 1.2.7.1
   CoA + Pyruvate + 2 Oxidizedferredoxin → CO2 + Acetyl-CoA + 2 H+ + 2 Reducedferredoxin  (cytosol)

6. ITP:oxaloacetate carboxy-lyase (transphosphorylating) (rxn00519), EC 4.1.1.32
   Oxaloacetate + H+ + ITP → CO2 + Phosphoenolpyruvate + IDP  (cytosol)

7. Ethanol:NADP+ oxidoreductase (rxn00536), EC 1.1.1.2, 1.1.1.71
   NADP + Ethanol ⇌ NADPH + H+ + Acetaldehyde  (cytosol)

8. Acetaldehyde:NAD+ oxidoreductase (rxn00506), EC 1.2.1.3, 1.2.1.5
   H2O + NAD + Acetaldehyde → NADH + Acetate + 2 H+  (cytosol)

9. Acetate:CoA ligase (AMP-forming) (rxn00175), EC 6.2.1.1
   ATP + CoA + Acetate + H+ → PPi + AMP + Acetyl-CoA  (cytosol)

10. Ethanol:NAD+ oxidoreductase (rxn00543), EC 1.1.1.1, 1.1.1.71
   NAD + Ethanol ⇌ NADH + H+ + Acetaldehyde  (cytosol)

11. alpha-D-Glucose 1-phosphate 1,6-phosphomutase (rxn00704), EC 5.4.2.2, 5.4.2.5
   Glucose-1-phosphate ⇌ D-glucose-6-phosphate  (cytosol)

12. alpha-D-Glucose 6-phosphate ketol-isomerase (rxn01977), EC 5.1.3.15, 5.3.1.9
   D-glucose-6-phosphate ⇌ beta-D-Glucose 6-phosphate  (cytosol)

13. beta-D-Glucose 6-phosphate ketol-isomerase (rxn02380), EC 5.3.1.9
   beta-D-Glucose 6-phosphate ⇌ D-fructose-6-phosphate  (cytosol)

14. D-Glyceraldehyde-3-phosphate ketol-isomerase (rxn00747), EC 5.3.1.1
   Glyceraldehyde3-phosphate ⇌ Glycerone-phosphate  (cytosol)

15. D-Glyceraldehyde-3-phosphate:NAD+ oxidoreductase(phosphorylating) (rxn00781), EC 1.2.1.12, 1.2.1.13, 1.2.1.59
   NAD + Phosphate + Glyceraldehyde3-phosphate ⇌ NADH + 1,3-Bisphospho-D-glycerate  (cytosol)

16. ATP:3-phospho-D-glycerate 1-phosphotransferase (rxn01100), EC 2.7.2.3
   ADP + 1,3-Bisphospho-D-glycerate → ATP + H+ + 3-Phosphoglycerate  (cytosol)

17. 2-Phospho-D-glycerate 2,3-phosphomutase (rxn01106), EC 5.4.2.1, 5.4.2.4
   2-Phospho-D-glycerate ⇌ 3-Phosphoglycerate  (cytosol)

18. alpha-D-Glucose 1-epimerase (rxn01171), EC 5.1.3.3
   D-Glucose ⇌ beta-D-Glucose  (cytosol)

19. ATP:D-glucose 6-phosphotransferase (rxn01169), EC 2.7.1.1, 2.7.1.2
   ATP + beta-D-Glucose → ADP + beta-D-Glucose 6-phosphate  (cytosol)

20. Protein-N(pai)-phosphohistidine:sugar N(pai)-phosphotransferase (rxn06231), EC 2.7.1.69
   D-Glucose + H+ + Protein N-pros-phosphohistidine → D-glucose-6-phosphate + Protein histidine  (cytosol)

21. Protein-N(pai)-phosphohistidine:sugar N(pai)-phosphotransferase (rxn06678), EC 2.7.1.69
   H+ + Salicin + Protein N-pros-phosphohistidine → Salicin-6P + Protein histidine  (cytosol)

22. Protein-N(pai)-phosphohistidine:sugar N(pai)-phosphotransferase (rxn06860), EC 2.7.1.69
   H+ + Ursin + Protein N-pros-phosphohistidine → Arbutin-6P + Protein histidine  (cytosol)